MapMan bin: RNA biosynthesis > RNA polymerase II-dependent transcription > RNA polymerase-II assembly and nuclear import > nuclear import factor (RIMA)
Species: Beta vulgaris
Database: MapMan bin assignment (PLAZA 5.0)
Identifier: 15.3.1.2
Parent bin: RNA biosynthesis > RNA polymerase II-dependent transcription > RNA polymerase-II assembly and nuclear import

Genes assigned to this bin (1):
- EL10Ac4g09532
